Coenzyme metabolism > tetrapyrrole biosynthesis
Cucumis sativus, MapMan bin assignment (MapMan store resource 536)

Identifier: 7.12
Parent bin: Coenzyme metabolism
Child terms with annotated genes: Coenzyme metabolism > tetrapyrrole biosynthesis > 5-aminolevulinic acid formation (6); Coenzyme metabolism > tetrapyrrole biosynthesis > uroporphyrinogen III formation (3); Coenzyme metabolism > tetrapyrrole biosynthesis > siroheme biosynthesis (2); Coenzyme metabolism > tetrapyrrole biosynthesis > protoporphyrin IX formation (5); Coenzyme metabolism > tetrapyrrole biosynthesis > heme biosynthesis and modification (6)

Coenzyme metabolism > tetrapyrrole biosynthesis > 5-aminolevulinic acid formation (6):
- csav3_7g002150
- csav3_2g030530
- csav3_3g010780
- csav3_3g030850
- csav3_7g007260
- csav3_7g007370

Coenzyme metabolism > tetrapyrrole biosynthesis > uroporphyrinogen III formation (3):
- csav3_3g031800
- csav3_2g028140
- csav3_2g033150

Coenzyme metabolism > tetrapyrrole biosynthesis > siroheme biosynthesis (2):
csav3_7g031380 csav3_5g027220

Coenzyme metabolism > tetrapyrrole biosynthesis > protoporphyrin IX formation (5):
- csav3_4g008050
- csav3_5g018640
- csav3_1g000810
- csav3_4g007220
- csav3_5g010770

Coenzyme metabolism > tetrapyrrole biosynthesis > heme biosynthesis and modification (6):
csav3_1g030090 csav3_1g043160 csav3_2g025670 csav3_4g013250 csav3_4g034140 csav3_6g013410
